Pentose phosphate pathway in Gillisia hiemivivida

Class: Carbohydrate degradation. Proteins placed by automatic annotation (unreviewed entries).

Sub-pathway: D-glyceraldehyde 3-phosphate and beta-D-fructose 6-phosphate from D-ribose 5-phosphate and D-xylulose 5-phosphate (non-oxidative stage)
Step 2 of 3: transaldolase (EC 2.2.1.2). Genes: fsa (ES724_06790, A0A5C6ZYA0)
  D-sedoheptulose 7-phosphate + D-glyceraldehyde 3-phosphate = D-erythrose 4-phosphate + beta-D-fructose 6-phosphate [RHEA:17053]
